# DNA damage response > DNA damage sensing and signalling > DNA damage checkpoint activation > 9-1-1 DNA damage sensor complex > component RAD9

Organism: Phyllostachys edulis
Source: MapMan bin assignment (PLAZA 5.0)

Genes assigned to this bin (3):
- PH02Gene36223
- PH02Gene47421
- PH02Gene47304

Identifier: 14.1.3.2.1
Parent bin: DNA damage response > DNA damage sensing and signalling > DNA damage checkpoint activation > 9-1-1 DNA damage sensor complex
